A KEGG organism pathway
Organism: Hypericibacter terrae (Prokaryotes > Bacteria > Alphaproteobacteria > Hypericibacter)
Projected from a reference pathway through KEGG orthologs, so not all of it need apply to this organism.

[Reactions]
Phosphonoacetaldehyde => Phosphonoacetate. Phosphonoacetaldehyde + NAD+ + H2O <=> Phosphonoacetate + NADH + H+ (R04251, EC 1.2.1.-). Catalysed by phosphonoacetaldehyde dehydrogenase: FRZ44_32150.
Phosphonoacetate => Acetate. Phosphonoacetate + H2O <=> Acetate + Orthophosphate (R00318, EC 3.11.1.2). Catalysed by phosphonoacetate hydrolase: phnA (FRZ44_32160).
Methylphosphonate => alpha-D-Ribose 1-methylphosphonate 5-triphosphate. ATP + Methylphosphonate <=> alpha-D-Ribose 1-methylphosphonate 5-triphosphate + Adenine (R10185, EC 2.7.8.37). Catalysed by alpha-D-ribose 1-methylphosphonate 5-triphosphate synthase subunit PhnL: phnL (FRZ44_28140); alpha-D-ribose 1-methylphosphonate 5-triphosphate synthase subunit PhnI: FRZ44_28170; alpha-D-ribose 1-methylphosphonate 5-triphosphate synthase subunit PhnH: FRZ44_28180; alpha-D-ribose 1-methylphosphonate 5-triphosphate synthase subunit PhnG: FRZ44_28190.
alpha-D-Ribose 1-methylphosphonate 5-triphosphate => alpha-D-Ribose 1-methylphosphonate 5-phosphate. alpha-D-Ribose 1-methylphosphonate 5-triphosphate + H2O <=> alpha-D-Ribose 1-methylphosphonate 5-phosphate + Diphosphate (R10186, EC 3.6.1.63). Catalysed by alpha-D-ribose 1-methylphosphonate 5-triphosphate diphosphatase: FRZ44_28130.
alpha-D-Ribose 1-methylphosphonate 5-phosphate => Methane + alpha-D-Ribose 1,2-cyclic phosphate 5-phosphate. alpha-D-Ribose 1-methylphosphonate 5-phosphate + S-Adenosyl-L-methionine + Reduced acceptor <=> alpha-D-Ribose 1,2-cyclic phosphate 5-phosphate + Methane + L-Methionine + 5'-Deoxyadenosine + Acceptor (R10204, EC 4.7.1.1). Catalysed by alpha-D-ribose 1-methylphosphonate 5-phosphate C-P lyase: phnJ (FRZ44_28160).
alpha-D-Ribose 1,2-cyclic phosphate 5-phosphate => D-Ribose 1,5-bisphosphate. alpha-D-Ribose 1,2-cyclic phosphate 5-phosphate + H2O <=> D-Ribose 1,5-bisphosphate (R10205, EC 3.1.4.55). Catalysed by phosphoribosyl 1,2-cyclic phosphate phosphodiesterase: FRZ44_25420.
2-Aminoethylphosphonate => Phosphonoacetaldehyde. 2-Aminoethylphosphonate + Pyruvate <=> Phosphonoacetaldehyde + L-Alanine (R04152, EC 2.6.1.37). Catalysed by 2-aminoethylphosphonate-pyruvate transaminase: phnW (FRZ44_32170).
2-Aminoethylphosphonate => (2-Amino-1-hydroxyethyl)phosphonate. 2-Aminoethylphosphonate + 2-Oxoglutarate + Oxygen <=> (2-Amino-1-hydroxyethyl)phosphonate + Succinate + CO2 (R10724, EC 1.14.11.46). Catalysed by 2-aminoethylphosphonate dioxygenase: FRZ44_48830.

This pathway is Phosphonate and phosphinate metabolism - Hypericibacter terrae.
KEGG pathway htq00440
Class: Metabolism > Metabolism of other amino acids
